Biosynthesis of unsaturated fatty acids in Vibrio injensis
Subsystem of 1307414.3 (emmamglass/ProbioticsAndWomensHealth), a genome-scale metabolic model of Vibrio injensis. It holds 3 reactions and 10 genes.
The model file names no subsystems; reactions are grouped by the subsystem or pathway that their identifiers have in BiGG, VMH, KEGG or MetaCyc, so a group may be only a fragment of its pathway.
Gene identifiers with a prefix, such as psil:PMA3_26300, appear to be sequence matches in KEGG and can belong to other species.

- 3-Oxostearoyl-CoA + NADPH + H+ ⇌ 3-Hydroxystearoyl-CoA + NADP in the cytosol. rxn07573 (EC 1.1.1.-), encoded by psil:PMA3_26300 or grc:GI584_10885 or ipi:CEW91_07675 or vfu:vfu_A01308 or for:FORMB_24570 or fll:EI427_03530 or hbv:ABIV_2208.
- (6Z,9Z,12Z,15Z,18Z,21Z)-3-Hydroxytetracosahexa-6,9,12,15,18,21- enoyl-CoA ⇌ (2E,6Z,9Z,12Z,15Z,18Z,21Z)-Tetracosahepta-2,6,9,12,15,18,21-enoyl- CoA + H2O in the cytosol. rxn07725 (EC 4.2.1.-), encoded by vfl:AL536_20400 or van:VAA_00818 or vfu:vfu_A02552.
- (6Z,9Z,12Z,15Z,18Z)-3-Hydroxytetracosapenta-6,9,12,15,18-enoyl-CoA ⇌ (2E,6Z,9Z,12Z,15Z,18Z)-Tetracosahexa-2,6,9,12,15,18-enoyl-CoA + H2O in the cytosol. rxn07741 (EC 4.2.1.-), encoded by vfl:AL536_20400 or van:VAA_00818 or vfu:vfu_A02552.